MapMan bin: Protein homeostasis > ubiquitin-proteasome system > ubiquitin-fold protein deconjugation > ubiquitin deconjugation > UCH deubiquitinase activities > deubiquitinase (UCH3)
Species: Schrenkiella parvula
Database: MapMan bin assignment (PLAZA 5.0)
Identifier: 19.2.3.1.3.2
Parent bin: Protein homeostasis > ubiquitin-proteasome system > ubiquitin-fold protein deconjugation > ubiquitin deconjugation > UCH deubiquitinase activities

Genes assigned to this bin (1):
- Sp7g16650
